# Chromatin organisation > nucleosome remodeling > other chromatin remodeling activities > Rad54-like group > chromatin remodeling factor (ATRX)

Organism: Daucus carota
Source: MapMan bin assignment (PLAZA 5.0)

Genes assigned to this bin (1):
- DCAR_028378

Identifier: 12.4.8.1.2
Parent bin: Chromatin organisation > nucleosome remodeling > other chromatin remodeling activities > Rad54-like group
